Arginine biosynthesis in Candidatus Evansia muelleri

Genome GCA_000953435.1 (Gammaproteobacteria); 7 of 12 orthologous groups present.

- ArgD, Acetylornithine aminotransferase (COG4992; EC 2.6.1.11;EC 2.6.1.17): CEM_213 (CDZ16474.1, 403 aa)
  N(2)-acetyl-L-ornithine + 2-oxoglutarate = N-acetyl-L-glutamate 5-semialdehyde + L-glutamate; N-succinyl-(2S,6S)-2,6-diaminopimelate + 2-oxoglutarate = (S)-2-succinylamino-6-oxoheptanedioate + L-glutamate
- ArgE, Acetylornithine deacetylase (COG0624; EC 3.5.1.16): CEM_046 (CDZ16318.1, 396 aa)
  N(2)-acetyl-L-ornithine + H2O = L-ornithine + acetate
- CarA, Carbamoylphosphate synthase small subunit (COG0505; EC 6.3.5.5): CEM_008 (CDZ16284.1, 373 aa)
  hydrogencarbonate + L-glutamine + 2 ATP + H2O = carbamoyl phosphate + L-glutamate + 2 ADP + phosphate + 2 H(+)
- CarB, Carbamoylphosphate synthase large subunit (COG0458; EC 6.3.5.5): CEM_009 (CDZ16285.1, 1088 aa)
  hydrogencarbonate + L-glutamine + 2 ATP + H2O = carbamoyl phosphate + L-glutamate + 2 ADP + phosphate + 2 H(+)
- ArgF, Ornithine carbamoyltransferase (COG0078; EC 2.1.3.3): CEM_245 (CDZ16505.1, 333 aa)
  carbamoyl phosphate + L-ornithine = L-citrulline + phosphate + H(+)
- ArgG, Argininosuccinate synthase (COG0137; EC 6.3.4.5): CEM_045 (CDZ16317.1, 438 aa)
  L-citrulline + L-aspartate + ATP = 2-(N(omega)-L-arginino)succinate + AMP + diphosphate + H(+)
- ArgH, Argininosuccinate lyase (COG0165; EC 4.3.2.1): CEM_275 (CDZ16533.1, 460 aa)
  2-(N(omega)-L-arginino)succinate = fumarate + L-arginine
Not found in this genome: ArgA (COG1246), ArgJ (COG1364), ArgB (COG0548), ArgC (COG0002), ArgD (COG0160)
